Phytohormone action > cytokinin
Salvia bowleyana, MapMan bin assignment (PLAZA 5.0)

Identifier: 11.4
Parent bin: Phytohormone action
Child terms with annotated genes: Phytohormone action > cytokinin > biosynthesis (12); Phytohormone action > cytokinin > perception and signal transduction (33); Phytohormone action > cytokinin > conjugation and degradation (28); Phytohormone action > cytokinin > transport (4)

Phytohormone action > cytokinin > biosynthesis (12):
- SalBow1G1243
- SalBow2G1832
- SalBow3G3688
- SalBow4G2173
- SalBow5G1034
- SalBow5G2339
- SalBow5G3247
- SalBow5G4386
- SalBow5G5536
- SalBow8G0155
- SalBow8G0671
- SalBow8G1194

Phytohormone action > cytokinin > perception and signal transduction (33):
- SalBow2G1838
- SalBow1G0878
- SalBow6G5268
- SalBow1G8014
- SalBow2G2709
- SalBow2G0894
- SalBow5G1278
- SalBow8G3964
- SalBow4G2633
- SalBow8G3787
- SalBow8G1762
- SalBow5G2264
- SalBow5G4503
- SalBow5G5635
- SalBow5G4889
- SalBow4G1616
- SalBow4G2889
- SalBow2G0052
- SalBow2G3566
- SalBow6G1000
- SalBow2G1449
- SalBow2G1686
- SalBow7G4121
- SalBow8G5050
- SalBow6G4026
- SalBow5G1431
- SalBow2G3592
- SalBow5G3354
- SalBow5G1514
- SalBow6G6005
- SalBow7G1647
- SalBow1G1011
- SalBow1G6241

Phytohormone action > cytokinin > conjugation and degradation (28):
- SalBow6G1397
- SalBow1G1815
- SalBow6G1507
- SalBow6G5722
- SalBow4G0819
- SalBow6G5768
- SalBow1G1640
- SalBow6G2175
- SalBow6G5908
- SalBow6G6595
- SalBow6G2299
- SalBow1G8722
- SalBow6G6507
- SalBow1G5492
- SalBow6G2136
- SalBow1G6429
- SalBow6G4604
- SalBow6G5593
- SalBow1G8459
- SalBow1G2801
- SalBow6G1909
- SalBow6G2967
- SalBow6G0406
- SalBow6G1189
- SalBow1G3949
- SalBow6G1403
- SalBow6G2275
- SalBow6G3397

Phytohormone action > cytokinin > transport (4):
SalBow4G2663 SalBow8G1312 SalBow8G2249 SalBow8G4161
